Sulfur metabolism in Yarrowia lipolytica CLIB122
Subsystem of iYL619_PCP (YeastsModels), a genome-scale metabolic model of Yarrowia lipolytica CLIB122. It holds 6 reactions and 6 genes.

reaction | equation | compartment | EC | gene rule | PMID
ATP:sulfate adenylyltransferase | ATP + Sulfate + H+ → Diphosphate + Adenosine 5'-phosphosulfate | cytoplasm | - | YALI0B08184g | -
ATP:adenylylsulfate 3'-phosphotransferase | ATP + Adenosine 5'-phosphosulfate → ADP + 3'-Phosphoadenylyl sulfate + H+ | cytoplasm | - | YALI0E00418g | -
3'-Phospho-5'-adenylyl sulfate 3'-phosphohydrolase | 3'-Phosphoadenylyl sulfate + H2O → Adenosine 5'-phosphosulfate + Phosphate | cytoplasm | - | YALI0F27665g | -
adenosine 3',5'-bisphosphate,sulfite:oxidized-thioredoxin oxidoreductase (3'-phosphoadenosine-5'-phosphosulfate -forming) | Reduced thioredoxin + 3'-Phosphoadenylyl sulfate → Oxidized thioredoxin + Sulfite + Adenosine 3',5'-bisphosphate + 2 H+ | cytoplasm | - | YALI0B08140g | -
Adenosine 3',5'-bisphosphate 3'-phosphohydrolase | Adenosine 3',5'-bisphosphate + H2O → AMP + Phosphate | cytoplasm | - | YALI0F27665g | -
hydrogen-sulfide:NADP+ oxidoreductase | Sulfite + 3 Nicotinamide adenine dinucleotide phosphate - reduced + 5 H+ → Hydrogen sulfide + 3 Nicotinamide adenine dinucleotide phosphate + 3 H2O | cytoplasm | - | YALI0D11176g and YALI0E16368g | -